# Coenzyme metabolism > phylloquinone biosynthesis > salvage phytyl-diphosphate biosynthesis

Organism: Oryza sativa ssp. japonica
Source: MapMan bin assignment (PLAZA 5.0)

Coenzyme metabolism > phylloquinone biosynthesis > salvage phytyl-diphosphate biosynthesis > phytyl-phosphate kinase (VTE6) (1):
- Os01g0729100

Identifier: 7.14.1
Parent bin: Coenzyme metabolism > phylloquinone biosynthesis
Child terms with annotated genes: Coenzyme metabolism > phylloquinone biosynthesis > salvage phytyl-diphosphate biosynthesis > phytyl-phosphate kinase (VTE6) (1)
